# Secondary metabolism > phenolics > p-coumaroyl-CoA biosynthesis > phenylalanine ammonia lyase activity

Organism: Acer truncatum
Source: MapMan bin assignment (PLAZA 5.0)

Secondary metabolism > phenolics > p-coumaroyl-CoA biosynthesis > phenylalanine ammonia lyase activity > phenylalanine ammonia lyase (PAL) (1):
Atru.chr3.3599

Secondary metabolism > phenolics > p-coumaroyl-CoA biosynthesis > phenylalanine ammonia lyase activity > substrate adaptor of regulatory SCF ubiquitin ligase (KFB-PAL) (2):
- Atru.chr8.1218
- Atru.chr3.2334

Secondary metabolism > phenolics > p-coumaroyl-CoA biosynthesis > phenylalanine ammonia lyase activity > substrate adaptor of regulatory SCF ubiquitin ligase (SAGL1) (2):
Atru.chr3.2322, Atru.chr7.1214

Identifier: 9.2.1.1
Parent bin: Secondary metabolism > phenolics > p-coumaroyl-CoA biosynthesis
Child terms with annotated genes: Secondary metabolism > phenolics > p-coumaroyl-CoA biosynthesis > phenylalanine ammonia lyase activity > phenylalanine ammonia lyase (PAL) (1); Secondary metabolism > phenolics > p-coumaroyl-CoA biosynthesis > phenylalanine ammonia lyase activity > substrate adaptor of regulatory SCF ubiquitin ligase (KFB-PAL) (2); Secondary metabolism > phenolics > p-coumaroyl-CoA biosynthesis > phenylalanine ammonia lyase activity > substrate adaptor of regulatory SCF ubiquitin ligase (SAGL1) (2)
